allantoin degradation to ureidoglycolate II (ammonia producing)

Organism: Kalanchoe laxiflora
Source: KlaxifloraCyc enzyme list, placed on PMN pathways by enzyme name (computationally predicted pathway/genome database)

Identifier: PWY-5698
Pathway class: Allantoin Degradation
Part of: allantoin degradation to glyoxylate II
Evidence in the reference record: experimental

Summary (from the reference record of this pathway):
Many organisms that degrade (S)-(+)-allantoin do so with the concomitant production of ammonia. There are two steps in which ammonia can form during allantoin degradation, and the first of them is the conversion of allantoate to (S)-ureidoglycolate by the enzyme allantoate amidohydrolase, which occurs via the intermediate a (-)-ureidoglycine. Other organisms can perform this conversion in a single step with production of urea (see allantoin degradation to ureidoglycolate I (urea producing)).

Reactions in order:
1. (S)-(+)-allantoin [out] + H+ [out] => (S)-(+)-allantoin [in] + H+ [in] (TRANS-RXN0-444; location: inner membrane (sensu Gram-negative Bacteria))
   no enzyme is linked to this step in the database
2. (S)-(+)-allantoin + H2O => H+ + allantoate (EC 3.5.2.5; ALLANTOINASE-RXN)
   enzyme: allantoinase, encoded by Kalax.0658s0001, Kalax.0605s0021
3. 2 H+ + allantoate + H2O => (S)-ureidoglycine + ammonium + CO2 (EC 3.5.3.9; ALLANTOATE-DEIMINASE-RXN)
   enzyme: allantoate amidohydrolase, encoded by Kalax.0197s0040, Kalax.0719s0008
4. (S)-ureidoglycine + H2O => (S)-ureidoglycolate + ammonium (EC 3.5.3.26; URUR-RXN)
   enzyme: (S)-ureidoglycine aminohydrolase, encoded by Kalax.0188s0019

Genes (5): Kalax.0658s0001, Kalax.0605s0021, Kalax.0197s0040, Kalax.0719s0008, Kalax.0188s0019
